Organism: Bos taurus
Source: TargetScanHuman 8.0
Method: default predictions from seed matches in 3' UTRs; a lower score predicts stronger repression; sites lie in this species' sequence aligned to the human 3' UTR, and genes are matched by the human symbol

Cumulative weighted context++ score -0.4 or lower (12):
PLS1, C10orf11, ITCH, OSTF1, FCGR1A, NEUROG2, AL356356.1, C11orf57, SLC25A35, DLX2, CLK4, TCTE1

Score from -0.4 to -0.2 (58):
- ABCC8 (ATP binding cassette subfamily C member 8)
- ALKAL2 (ALK and LTK ligand 2)
- ALS2 (alsin Rho guanine nucleotide exchange factor ALS2)
- ANAPC16 (anaphase promoting complex subunit 16)
- ATG5 (autophagy related 5)
- BCL2L2 (BCL2 like 2)
- CDC23 (cell division cycle 23)
- CDPF1 (cysteine rich DPF motif domain containing 1)
- CLYBL (citramalyl-CoA lyase)
- CPOX (coproporphyrinogen oxidase)
- DCUN1D4 (defective in cullin neddylation 1 domain containing 4)
- DDX49 (DEAD-box helicase 49)
- DIXDC1 (DIX domain containing 1)
- DKFZP779J2370
- DLG1 (discs large MAGUK scaffold protein 1)
- DNAJB9 (DnaJ heat shock protein family (Hsp40) member B9)
- DNAJC13 (DnaJ heat shock protein family (Hsp40) member C13)
- DPYSL3 (dihydropyrimidinase like 3)
- E2F4 (E2F transcription factor 4)
- ERBB3 (erb-b2 receptor tyrosine kinase 3)
- FAM151B (family with sequence similarity 151 member B)
- FANCD2 (FA complementation group D2)
- GRM5 (glutamate metabotropic receptor 5)
- HAT1 (histone acetyltransferase 1)
- HLF (HLF transcription factor, PAR bZIP family member)
- HS3ST3B1 (heparan sulfate-glucosamine 3-sulfotransferase 3B1)
- HYCC2 (hyccin PI4KA lipid kinase complex subunit 2)
- IQSEC3 (IQ motif and Sec7 domain ArfGEF 3)
- LOC107131749 (butyrophilin subfamily 2 member A2)
- LYSMD1 (LysM domain containing 1)
- MICALCL
- NANP (N-acetylneuraminic acid phosphatase)
- NEUROD4 (neuronal differentiation 4)
- NFYB (nuclear transcription factor Y subunit beta)
- NUCKS1 (nuclear casein kinase and cyclin dependent kinase substrate 1)
- PIGF (phosphatidylinositol glycan anchor biosynthesis class F)
- PTBP1 (polypyrimidine tract binding protein 1)
- RANBP10 (RAN binding protein 10)
- RCE1 (Ras converting CAAX endopeptidase 1)
- RFX4 (regulatory factor X4)
- RLTPR
- RP11-1055B8.7
- SAR1B (secretion associated Ras related GTPase 1B)
- SEPTIN7 (septin 7)
- SFTA3
- SKIL (SKI like proto-oncogene)
- SLC16A7 (solute carrier family 16 member 7)
- SMOC1 (SPARC related modular calcium binding 1)
- STK26 (serine/threonine kinase 26)
- STK36 (serine/threonine kinase 36)
- TBL1XR1 (TBL1X/Y related 1)
- TNFRSF11A (TNF receptor superfamily member 11a)
- TSC22D3 (TSC22 domain family member 3)
- UBR2 (ubiquitin protein ligase E3 component n-recognin 2)
- UNC93B1 (unc-93 homolog B1, TLR signaling regulator)
- WDR12 (WD repeat domain 12)
- ZEB1 (zinc finger E-box binding homeobox 1)
- ZNF423 (zinc finger protein 423)

Score weaker than -0.2, or not scored (246):
ABI2, ACACB, AFF4, AGO2, ANKFY1, AP2B1, AP4E1, AP5M1, AQP2, ARL3, ATG13, ATM, AUTS2, BAHD1, BAZ2A, BCL6B, BICRAL, BLCAP, BRAP, BRD7, BTG1, C14orf23, C16orf52, C18orf54, C1orf116,
C1orf226, C3H1orf52, C7H1orf35, CAD, CAPN7, CASK, CCDC50, CCNT2, CDC73, CDR2L, CDS2, CELF2, CLCC1, CLVS2, CMC1, CPEB2, CPEB4, CRLS1, CSMD3, CSNK2A1, CTNNBL1, CUX2, CXXC4, DAP, DCAF12,
DCLK1, DDHD1, DGCR8, DGKI, DNAH5, DNAJB5, DSC3, DSEL, EBF1, ELAPOR2, ELAVL3, EMB, ENAH, ENC1, ENPP6, EPS8, ERI2, ESR1, ESRRG, ETNK1, EVI2B, EVX1, EXOC8, FAM120A, FAM131B,
FAM199X, FAM204A, FAS, FGFR1, FNDC3A, FOSL1, FOXD3, FTO, FUS, GABPA, GABPB2, GAD1, GALNT15, GATA6, GATAD2B, GDI2, GEMIN6, GLRB, GRIN2A, GTPBP10, HDLBP, HELLS, HELZ, HHIP, HMGB1,
HNF4G, HOXA11, HOXD11, HS6ST2, HS6ST3, HSPA4L, HTT, IGDCC3, IGF2BP2, IL1RAPL1, IRX5, JUN, KCNJ5, KDM5B, KDM7A, KIAA1239, KLF12, KLHL15, KRAS, LCOR, LENG8, LIN7A, LRP4, LRP8, LSAMP,
LZIC, MAP3K2, MARCKS, MBD5, MDM4, MEF2A, METAP1, MLLT3, MME, MRPL17, MSH6, MYBL1, NADK, NEGR1, NEO1, NFIA, NFIB, NFYA, NPAS3, NTNG1, PAK3, PAX6, PCBD2, PCDH10, PCGF5,
PDCD6IP, PDE4B, PEX7, PGR, PKP4, PLPP6, PPARGC1B, PPIP5K2, PPP1R9A, PPP4R3A, PRDM6, PSMD1, PSME3, PTPN12, PTRH2, PURA, RAB11FIP3, RAB1A, RAD23A, RALY, RAP1B, RBM48, RELCH, RER1, RFX3,
RNF169, RORA, RPS6KA3, RRM2B, RUNX1T1, SAMD4A, SCAF8, SDK2, SERBP1, SET, SETD3, SH2B3, SIAE, SLC24A4, SLC35D1, SLC4A8, SLC6A6, SLF2, SLITRK5, SNX30, SOBP, SOCS7, SOX5, SP4, SPATS2L,
SRA1, SRL, TAOK1, TAP2, TASOR, TBX2, TCF7L2, TIMM8A, TMEM106B, TMEM200B, TMEM245, TMF1, TNPO1, TNRC6C, TOB2, TOX3, TRIM44, TRIOBP, TSPAN31, TTC14, TTC39B, TTC9, TXLNG, UBE2D3, UBE2V2,
UBN1, UBR1, UBXN7, ULK2, UVRAG, VTI1A, WBP11, XIAP, ZBTB7A, ZDHHC9, ZEB2, ZFC3H1, ZFP36L2, ZFP69B, ZFYVE28, ZMYND11, ZNF146, ZNF148, ZNF207, ZNF521, ZNF652

microRNA family: miR-216b (seed AAUCUCU)
Members: bta-miR-216b AAAUCUCUGCAGGCAAAUGUGA
